# Enzyme classification > EC_1 oxidoreductases > EC_1.10 oxidoreductase acting on diphenol or related substance as donor

Organism: Petunia axillaris
Source: MapMan bin assignment (PLAZA 5.0)

Genes assigned to this bin (47):
Peaxi162Scf00002g00813, Peaxi162Scf00004g04619, Peaxi162Scf00007g00638, Peaxi162Scf00032g02618, Peaxi162Scf00036g00035, Peaxi162Scf00049g01013, Peaxi162Scf00055g00109, Peaxi162Scf00064g00911, Peaxi162Scf00129g00713, Peaxi162Scf00131g00081, Peaxi162Scf00156g00017, Peaxi162Scf00160g01641, Peaxi162Scf00165g00079, Peaxi162Scf00174g01414, Peaxi162Scf00176g01641, Peaxi162Scf00183g00719, Peaxi162Scf00204g01613, Peaxi162Scf00205g00119, Peaxi162Scf00226g00919, Peaxi162Scf00241g00417, Peaxi162Scf00253g00622, Peaxi162Scf00284g00315, Peaxi162Scf00304g00226, Peaxi162Scf00335g00009, Peaxi162Scf00344g00049,
Peaxi162Scf00362g00353, Peaxi162Scf00366g00528, Peaxi162Scf00366g00529, Peaxi162Scf00390g00824, Peaxi162Scf00561g00008, Peaxi162Scf00561g00009, Peaxi162Scf00561g00211, Peaxi162Scf00683g00123, Peaxi162Scf00716g00428, Peaxi162Scf00738g00032, Peaxi162Scf00977g00039, Peaxi162Scf00977g00319, Peaxi162Scf00982g00215, Peaxi162Scf00993g00028, Peaxi162Scf00993g00332, Peaxi162Scf01149g00113, Peaxi162Scf01149g00114, Peaxi162Scf01149g00219, Peaxi162Scf01149g00223, Peaxi162Scf01181g00022, Peaxi162Scf01333g00131, Peaxi162Scf43465g00003

Identifier: 50.1.10
Parent bin: Enzyme classification > EC_1 oxidoreductases
